# Predicted complex KCNB1-MMP19
Organism: Homo sapiens
Complex Portal accession: CPX-22452

Components:
1. KCNB1 (Potassium voltage-gated channel subfamily B member 1, UniProt Q14721)
2. MMP19 (Matrix metalloproteinase-19, UniProt Q99542)

hu.MAP: huMAP3_02401.1
Evidence: machine learning method evidence used in automatic assertion (ECO:0008004)